Organism: Chromobacterium sinusclupearum. Proteins placed by automatic annotation (unreviewed entries).

Sub-pathway: cob(II)yrinate a,c-diamide from sirohydrochlorin (anaerobic route)
Step 6 of 10: cobalt-precorrin-5B (C(1))-methyltransferase (EC 2.1.1.195). Genes: cbiD (C2134_13465, A0A2K4MM70)
  Co-precorrin-5B + S-adenosyl-L-methionine = Co-precorrin-6A + S-adenosyl-L-homocysteine [RHEA:26285]

Sub-pathway: precorrin-2 from uroporphyrinogen III
Step 1 of 1: uroporphyrinogen-III C-methyltransferase (EC 2.1.1.107); precorrin-2 dehydrogenase (EC 1.3.1.76); sirohydrochlorin ferrochelatase (EC 4.99.1.4). Genes: cobA (C2134_16295, A0A2K4MJY4)
  uroporphyrinogen III + 2 S-adenosyl-L-methionine = precorrin-2 + 2 S-adenosyl-L-homocysteine + H(+) [RHEA:32459]
  precorrin-2 + NAD(+) = sirohydrochlorin + NADH + 2 H(+) [RHEA:15613]
  siroheme + 2 H(+) = sirohydrochlorin + Fe(2+) [RHEA:24360]

Sub-pathway: cob(II)yrinate a,c-diamide from precorrin-2 (aerobic route)
Step 1 of 10: precorrin-2 C(20)-methyltransferase (EC 2.1.1.130). Genes: cobI (C2134_13460, A0A2K4MLZ3)
  precorrin-2 + S-adenosyl-L-methionine = precorrin-3A + S-adenosyl-L-homocysteine + H(+) [RHEA:16841]

Sub-pathway: adenosylcobalamin from cob(II)yrinate a,c-diamide
Step 2 of 7: corrinoid adenosyltransferase (EC 2.5.1.17). Genes: cobO (C2134_13420, A0A2K4MM26)
  2 cob(II)alamin + reduced [electron-transfer flavoprotein] + 2 ATP = 2 adenosylcob(III)alamin + 2 triphosphate + oxidized [electron-transfer flavoprotein] + 3 H(+) [RHEA:28671]
  2 cob(II)yrinate a,c diamide + reduced [electron-transfer flavoprotein] + 2 ATP = 2 adenosylcob(III)yrinate a,c-diamide + 2 triphosphate + oxidized [electron-transfer flavoprotein] + 3 H(+) [RHEA:11528]
Step 5 of 7: adenosylcobinamide-phosphate guanylyltransferase (EC 2.7.7.62); adenosylcobinamide kinase (EC 2.7.1.156). Genes: C2134_17770 (A0A2K4MKS0)
  adenosylcob(III)inamide phosphate + GTP + H(+) = adenosylcob(III)inamide-GDP + diphosphate [RHEA:22712]
  adenosylcob(III)inamide + GTP = adenosylcob(III)inamide phosphate + GDP + H(+) [RHEA:15765]
  adenosylcob(III)inamide + ATP = adenosylcob(III)inamide phosphate + ADP + H(+) [RHEA:15769]
Step 7 of 7: adenosylcobinamide-GDP ribazoletransferase (EC 2.7.8.26). Genes: cobS (C2134_17790, A0A2K4MKP6)
  alpha-ribazole 5'-phosphate + adenosylcob(III)inamide-GDP = adenosylcob(III)alamin 5'-phosphate + GMP + H(+) [RHEA:23560]
  alpha-ribazole + adenosylcob(III)inamide-GDP = adenosylcob(III)alamin + GMP + H(+) [RHEA:16049]

Not placed at a step:
Member: threonine-phosphate decarboxylase (EC 4.1.1.81). Genes: C2134_13505 (A0A2K4MM54)
  O-phospho-L-threonine + H(+) = (R)-1-aminopropan-2-yl phosphate + CO2 [RHEA:11492]
Other members. Genes: cobD (C2134_13510, A0A2K4MM09), C2134_13475 (A0A2K4MM10), C2134_13470 (A0A2K4MM20), C2134_13445 (A0A2K4MM29), cobM (C2134_13455, A0A2K4MM37), cobQ (C2134_13515, A0A2K4MM64), cobQ (C2134_07015, A0A2K4MQM5), cobD (C2134_05815, A0A2K4MR87)

Pathway: adenosylcobalamin biosynthesis (cofactor biosynthesis) in Chromobacterium sinusclupearum.
